A KEGG organism pathway
Organism: Stieleria magnilauensis (Prokaryotes > Bacteria > Planctomycetota > Stieleria)
The steps and any description are KEGG's general ones. This genome's genes are matched to them by orthology.
Only part of this genome's gene assignments is listed here.

## Reaction sequence 1 (genes listed for only part of it)
(1) L-Glutamate => 4-Aminobutanoate. L-Glutamate <=> 4-Aminobutanoate + CO2 (R00261, EC 4.1.1.15). Catalysed by glutamate decarboxylase: gadB (TBK1r_47970).
(2) 4-Aminobutanoate <=> Succinate semialdehyde. Reaction R01648 or R10178.
(3) Succinate semialdehyde => Succinate. Succinate semialdehyde + NAD+ + H2O <=> Succinate + NADH + H+ (R00713, EC 1.2.1.16). Catalysed by succinate-semialdehyde dehydrogenase / glutarate-semialdehyde dehydrogenase: gabD1 (TBK1r_31190). Alternatively: Succinate semialdehyde + NADP+ + H2O <=> Succinate + NADPH + H+ (R00714, EC 1.2.1.16, 1.2.1.79). Catalysed by succinate-semialdehyde dehydrogenase / glutarate-semialdehyde dehydrogenase: gabD1.

## Further reactions
- L-Glutamate <=> Ammonia + 2-Oxoglutarate. L-Glutamate + NAD+ + H2O <=> 2-Oxoglutarate + Ammonia + NADH + H+ (R00243, EC 1.4.1.3). Catalysed by glutamate dehydrogenase (NAD(P)+): gdhA_1 (TBK1r_00980), gdhA_3 (TBK1r_38310), gdhA_4 (TBK1r_54600).
- L-Glutamate <=> Ammonia + 2-Oxoglutarate. L-Glutamate + NADP+ + H2O <=> 2-Oxoglutarate + Ammonia + NADPH + H+ (R00248, EC 1.4.1.13, 1.4.1.3, 1.4.1.4). Catalysed by glutamate dehydrogenase (NAD(P)+): gdhA_1, gdhA_3, gdhA_4; glutamate dehydrogenase (NADP+): gdhA_2 (TBK1r_23400), rocG_1 (TBK1r_27070); glutamate synthase (NADPH) large chain: gltB_2 (TBK1r_12430); glutamate synthase (NADPH) small chain: gltB_1 (TBK1r_12420), gltD (TBK1r_23170), preT (TBK1r_31050).
- L-Glutamine + 2-Oxoglutarate => L-Glutamate. 2 L-Glutamate + NADP+ <=> L-Glutamine + 2-Oxoglutarate + NADPH + H+ (R00114, EC 1.4.1.13). Catalysed by glutamate synthase (NADPH) large chain: gltB_2; glutamate synthase (NADPH) small chain: gltB_1, gltD, preT.
- L-Glutamate => L-Glutamine. ATP + L-Glutamate + Ammonia <=> ADP + Orthophosphate + L-Glutamine (R00253, EC 6.3.1.2). Catalysed by glutamine synthetase: TBK1r_37460, glnII (TBK1r_77940).
- L-Glutamine => Ammonia + L-Glutamate. L-Glutamine + H2O <=> L-Glutamate + Ammonia (R00256, EC 3.5.1.2, 6.3.5.5). Catalysed by carbamoyl-phosphate synthase large subunit: carB (TBK1r_11670); carbamoyl-phosphate synthase small subunit: carA (TBK1r_11530); phosphoribosylformylglycinamidine synthase subunit PurQ / glutaminase: purQ (TBK1r_77100).
- L-Glutamine => Carbamoyl phosphate. 2 ATP + L-Glutamine + HCO3- + H2O <=> 2 ADP + Orthophosphate + L-Glutamate + Carbamoyl phosphate (R00575, EC 6.3.5.5). Catalysed by carbamoyl-phosphate synthase large subunit: carB; carbamoyl-phosphate synthase small subunit: carA.
- 2-Oxoglutaramate => 2-Oxoglutarate. 2-Oxoglutaramate + H2O <=> 2-Oxoglutarate + Ammonia (R00269, EC 3.5.1.3). Catalysed by omega-amidase: TBK1r_64180.
- L-Glutamine => D-Glucosamine 6-phosphate. L-Glutamine + D-Fructose 6-phosphate <=> L-Glutamate + D-Glucosamine 6-phosphate (R00768, EC 2.6.1.16). Catalysed by glutamine---fructose-6-phosphate transaminase (isomerizing): glmS (TBK1r_67990).
- L-Glutamine => 5-Phosphoribosylamine. 5-Phosphoribosylamine + Diphosphate + L-Glutamate <=> L-Glutamine + 5-Phospho-alpha-D-ribose 1-diphosphate + H2O (R01072, EC 2.4.2.14). Catalysed by amidophosphoribosyltransferase: purF (TBK1r_29150).
- (S)-1-Pyrroline-5-carboxylate <=> L-Glutamate. (S)-1-Pyrroline-5-carboxylate + NAD+ + 2 H2O <=> L-Glutamate + NADH + H+ (R00707, EC 1.2.1.88). Catalysed by RHH-type transcriptional regulator, proline utilization regulon repressor / proline dehydrogenase / delta 1-pyrroline-5-carboxylate dehydrogenase: rocA (TBK1r_70170).
- (S)-1-Pyrroline-5-carboxylate <=> L-Glutamate. (S)-1-Pyrroline-5-carboxylate + NADP+ + 2 H2O <=> L-Glutamate + NADPH + H+ (R00708, EC 1.2.1.88). Catalysed by RHH-type transcriptional regulator, proline utilization regulon repressor / proline dehydrogenase / delta 1-pyrroline-5-carboxylate dehydrogenase: rocA.
- Pyruvate => L-Alanine. L-Alanine + NAD+ + H2O <=> Pyruvate + Ammonia + NADH + H+ (R00396, EC 1.4.1.1). Catalysed by alanine dehydrogenase: ald (TBK1r_56390).
- L-Alanine => Pyruvate. L-Alanine + Glyoxylate <=> Pyruvate + Glycine (R00369, EC 2.6.1.44). Catalysed by alanine-glyoxylate transaminase / serine-glyoxylate transaminase / serine-pyruvate transaminase: pucG (TBK1r_61830).
- 2-Oxosuccinamate => Oxaloacetate. 2-Oxosuccinamate + H2O <=> Oxaloacetate + Ammonia (R00348, EC 3.5.1.3). Catalysed by omega-amidase: TBK1r_64180.
- L-Aspartate => Oxaloacetate. L-Aspartate + H2O + Oxygen <=> Oxaloacetate + Ammonia + Hydrogen peroxide (R00357, EC 1.4.3.16). Catalysed by L-aspartate oxidase: nadB (TBK1r_09000).
- L-Asparagine => L-Aspartate. L-Asparagine + H2O <=> L-Aspartate + Ammonia (R00485, EC 3.5.1.1). Catalysed by L-asparaginase / beta-aspartyl-peptidase: iaaA (TBK1r_46220).
- L-Aspartate <=> L-Asparagine. ATP + L-Aspartate + L-Glutamine + H2O <=> AMP + Diphosphate + L-Asparagine + L-Glutamate (R00578, EC 6.3.5.4). Catalysed by asparagine synthase (glutamine-hydrolysing): asnB_1 (TBK1r_18270), asnB_2 (TBK1r_25570), asnB_3 (TBK1r_46790), asnB_4 (TBK1r_72490), asnB_5 (TBK1r_76040).
- L-Aspartate => N6-(1,2-Dicarboxyethyl)-AMP. GTP + IMP + L-Aspartate <=> GDP + Orthophosphate + N6-(1,2-Dicarboxyethyl)-AMP (R01135, EC 6.3.4.4). Catalysed by adenylosuccinate synthase: purA (TBK1r_04500).
- N6-(1,2-Dicarboxyethyl)-AMP => Fumarate. N6-(1,2-Dicarboxyethyl)-AMP <=> Fumarate + AMP (R01083, EC 4.3.2.2). Catalysed by adenylosuccinate lyase: purB (TBK1r_69850).
- L-Aspartate => N-Carbamoyl-L-aspartate. Carbamoyl phosphate + L-Aspartate <=> Orthophosphate + N-Carbamoyl-L-aspartate (R01397, EC 2.1.3.2). Catalysed by aspartate carbamoyltransferase catalytic subunit: pyrB_1 (TBK1r_25580), pyrB_2 (TBK1r_51930).
- L-Aspartate => N-(L-Arginino)succinate. ATP + L-Citrulline + L-Aspartate <=> AMP + Diphosphate + N-(L-Arginino)succinate (R01954, EC 6.3.4.5). Catalysed by argininosuccinate synthase: argG (TBK1r_69760).

The pathway described above: Alanine, aspartate and glutamate metabolism - Stieleria magnilauensis
KEGG pathway smae00250
Class: Metabolism > Amino acid metabolism
